# Carbohydrate metabolism > oxidative pentose phosphate pathway > oxidative phase > 6-phosphogluconolactonase

Organism: Quercus lobata
Source: MapMan bin assignment (PLAZA 5.0)

Genes assigned to this bin (3):
- PGL1 (6-phosphogluconolactonase 1)
- LOC115991846 (probable 6-phosphogluconolactonase 4, chloroplastic)
- LOC115962092 (probable 6-phosphogluconolactonase 4, chloroplastic)

Identifier: 3.9.1.2
Parent bin: Carbohydrate metabolism > oxidative pentose phosphate pathway > oxidative phase
